# LOC103829551 targets (part 4 of 5)

Organism: Brassica rapa
Source: PlantRegMap

Genes with the motif in their promoter, continued:
LOC103872114, LOC103832882, LOC103841765, LOC103852783, LOC103832848, LOC103832630, LOC103836445, LOC103871791, LOC103832675, LOC103828972, LOC103873025, LOC103872377, LOC103844482, LOC103859714, LOC103844902, LOC103861766, LOC103872883, LOC103855440, LOC103853110, LOC103834377, LOC103867731, LOC103855814, LOC103857503, LOC103837593, LOC103852288,
LOC103835606, LOC103830379, LOC103860209, LOC103868040, LOC103862401, LOC103846427, LOC103836242, LOC103843650, LOC103830839, LOC103839532, LOC103857611, LOC103867601, LOC103827767, LOC103864229, LOC103871422, LOC103846390, LOC103848819, LOC103839653, LOC103848006, LOC103867479, LOC103844875, LOC103846011, LOC103827738, LOC103847306, LOC103837790,
LOC103874213, LOC103834416, LOC103840448, LOC103838526, LOC103861716, LOC103874211, LOC103844793, LOC103842070, LOC103839890, LOC103843826, LOC103830170, LOC103855861, LOC103849127, LOC103874638, LOC103843635, LOC103856197, LOC103870736, LOC103836603, LOC103846347, LOC103836614, LOC103839220, LOC103873901, LOC103868941, LOC103864742, LOC103858642,
LOC103862568, LOC103866272, LOC103838005, LOC103862837, LOC103859103, LOC103852176, LOC103859027, LOC103851371, LOC103829510, LOC103862524, LOC103851117, LOC103838499, LOC103852529, LOC103840023, LOC103852059, LOC103840756, LOC103837623, LOC103870116, LOC103866122, LOC103854243, LOC103866377, LOC103833820, LOC103839175, LOC103838014, LOC103872788,
LOC103870587, LOC103833359, LOC103834766, LOC103842348, LOC103836965, LOC103839995, LOC103861683, LOC103865146, LOC103853531, LOC103856088, LOC103859346, LOC103873637, LOC103858602, LOC103839803, LOC103859609, LOC103843349, LOC103831574, LOC103856466, LOC103835233, LOC103858965, LOC103871047, LOC103867152, LOC103849213, LOC103866144, LOC103864034,
LOC103859465, LOC103843230, TRNAT-GGU, LOC103868328, LOC103828979, LOC103859563, LOC103843947, LOC103862462, LOC103845422, LOC103843814, LOC103828036, LOC103838513, LOC103850037, LOC103832289, LOC103837470, LOC103842427, LOC103863709, LOC103836987, LOC103859274, LOC103844418, LOC103846562, LOC103863784, LOC103834737, LOC103859172, LOC103832645,
LOC103857659, LOC103833913, LOC103875270, LOC103874983, LOC103834574, LOC103853832, LOC103867117, LOC103862811, LOC103854633, LOC103845812, LOC103842189, LOC103874460, LOC103846057, LOC103841567, LOC103869202, LOC103853734, LOC103864726, LOC103844906, LOC103827765, LOC103856474, LOC103839333, LOC103833897, LOC103839820, LOC103845237, LOC103870291,
LOC103864454, LOC103854131, LOC103859136, LOC103841561, LOC103837927, LOC103845516, LOC103829235, LOC103872562, LOC103852289, LOC103857876, LOC103867634, LOC103837683, LOC103848225, LOC103858213, LOC103865497, LOC103847091, LOC103844381, LOC103845142, LOC103866590, LOC103841118, LOC103831458, LOC103834708, LOC103865942, LOC103842092, LOC103839670,
LOC103850242, LOC103874969, LOC103868323, LOC103842217, LOC103866419, LOC103842939, LOC103863471, LOC103832482, LOC103842888, LOC103847215, LOC103831917, LOC103870352, LOC103837806, LOC103848171, TRNAY-GUA, LOC103851068, LOC103829275, LOC103873296, LOC103834067, LOC103844406, LOC103841732, LOC103838784, LOC103872260, LOC103859300, LOC103867250,
LOC103832802, LOC103862322, LOC103847048, LOC103833765, LOC103850172, LOC103852753, LOC103834393, LOC103850116, LOC103870193, LOC103856558, LOC103871679, LOC103845843, LOC103833205, LOC103855580, LOC103859197, LOC103853833, LOC103845265, TRNAG-CCC, LOC103867990, LOC103842579, LOC103844510, LOC103866871, TRNASTOP-UCA, LOC103867483, LOC103868386,
LOC103831034, LOC103872358, LOC103831098, LOC103867890, LOC103855218, LOC103839697, LOC103839232, LOC103875188, LOC103855270, LOC103828781, LOC103827546, LOC103851922, LOC103868065, LOC103863023, LOC103843992, LOC103850413, LOC103862565, LOC103846832, LOC103871925, LOC103847873, LOC103861966, LOC103855900, LOC103859180, LOC103874450, LOC103870200,
LOC103858610, LOC103832881, LOC103830734, LOC103829326, LOC103870320, LOC103861851, LOC103872449, LOC103834145, LOC103828576, LOC103832542, LOC103847684, LOC103844227, LOC103829941, LOC103863846, LOC103833367, LOC103839187, LOC103841658, LOC103835594, LOC103860538, LOC103867617, LOC103845216, LOC103838951, LOC103874218, LOC103836310, LOC103868719,
LOC103834540, LOC103857911, LOC103835827, LOC103865160, LOC103845604, LOC103842126, LOC103870683, LOC103830466, LOC103838560, LOC103843393, LOC103874961, LOC103839782, LOC103853650, LOC103835943, LOC103844508, LOC103833918, LOC103856002, LOC103842492, LOC103866298, LOC103829251, LOC103844693, LOC103846292, LOC103840634, LOC103868562, LOC103859473,
LOC103847224, LOC103830084, LOC103840678, LOC103853118, LOC103850780, LOC103839314, LOC103844335, LOC103827949, LOC103834906, LOC103837944, LOC103846532, LOC103860047, LOC103844497, LOC103863600, LOC103853849, LOC103850668, LOC103856579, LOC103845687, LOC103863437, LOC103849897, LOC103864118, LOC103834396, LOC103827778, LOC103831331, LOC103869873,
LOC103871439, LOC103872552, LOC103837734, LOC103847130, LOC103871450, LOC103855704, LOC103859557, LOC103848078, LOC103867500, LOC103828652, LOC103832445, LOC103844391, LOC103842475, LOC103829686, LOC103860280, LOC103864551, LOC103871942, LOC103873372, LOC103853174, LOC103833433, LOC103839944, LOC103851950, LOC103873272, LOC103852451, LOC103868234,
LOC103867903, LOC103827736, LOC103835825, LOC103850794, LOC103829119, LOC103845868, LOC103849418, LOC103838321, LOC103828357, LOC103869673, LOC103860580, LOC103840813, LOC103839998, LOC103837881, LOC103851490, LOC103845946, LOC103847899, LOC103843983, LOC103864058, LOC103832481, LOC103858194, LOC103840677, LOC103869656, LOC103869503, LOC103854143,
LOC103844945, LOC103849194, LOC103839613, LOC103839083, LOC103874214, LOC103852434, LOC103857031, LOC103843316, LOC103875456, LOC103850886, LOC103860277, LOC103875078, LOC103838649, LOC103832736, LOC103834007, LOC103871397, LOC103831945, LOC103868650, LOC103855316, LOC103869475, LOC103832441, LOC103840388, LOC103863464, LOC103842249, LOC103832553,
LOC103832554, LOC103843203, LOC103833471, LOC103850230, LOC103858396, LOC103860281, LOC103857267, LOC103864231, LOC103850123, LOC103832785, LOC103874358, LOC103851772, LOC103838055, LOC103834962, LOC103858760, LOC103839639, LOC103866357, LOC103862050, LOC103837465, LOC103839031, LOC103830946, LOC103870943, LOC103860546, LOC103847482, LOC103856050,
LOC103856010, LOC103869755, LOC103836214, LOC103870893, LOC103839559, LOC103835060, LOC103838191, LOC103872214, LOC103871746, LOC103874693, LOC103866850, LOC103865258, LOC103838385, LOC103830525, LOC103853431, LOC103830060, LOC103841562, LOC103868662, LOC103874971, LOC103848991, LOC103830232, LOC103830917, LOC103864319, LOC103862295, LOC103840835,
LOC103836666, LOC103872085, LOC103847970, LOC103849781, LOC103868185, LOC103851283, LOC103855854, LOC103865433, LOC103830339, TRNAP-CGG, LOC103249159, LOC103846296, LOC103862549, LOC103858856, LOC103847099, LOC103850229, LOC103869207, LOC103874245, LOC103874477, LOC103839112, LOC103851073, LOC103861743, LOC103838620, LOC103847765, LOC103865563,
LOC103849184, LOC103837389, LOC103862043, LOC103862358, LOC103831560, LOC103830032, LOC103872134, LOC103849428, LOC103844333, LOC103867470, LOC103846566, LOC103853088, LOC103863609, LOC103843154, LOC103852350, LOC103866879, LOC103857119, LOC103841546, LOC103863737, LOC103848856, LOC103852156, LOC103862166, LOC103828219, LOC103840804, LOC103855291,
LOC103829878, LOC103837388, LOC103831604, LOC103866320, LOC103845181, LOC103855548, LOC103857424, LOC103862091, LOC103840393, LOC103862859, LOC103839362, LOC103858428, LOC103871459, LOC103846753, LOC103832090, LOC103856289, LOC103856696, LOC103868630, LOC103856374, LOC103854006, LOC103861276, LOC103867227, LOC103845267, LOC103860866, LOC103864922,
LOC103871780, LOC103830783, LOC103857258, LOC103833310, LOC103857633, LOC103852469, LOC103873165, LOC103870690, LOC103830810, LOC103873041, LOC103851020, LOC103838213, LOC103832787, LOC103830338, LOC103840375, LOC103870201, LOC103835117, LOC103829924, LOC103848806, LOC103840673, LOC103857142, LOC103836361, LOC103828997, LOC103856323, LOC103858614,
LOC103862513, LOC103868231, LOC103852766, LOC103834278, LOC103855943, LOC103852570, LOC103861830, LOC103858220, LOC103845990, LOC103835373, LOC103844832, LOC103842725, LOC103868295, LOC103829038, LOC103830993, LOC103867850, LOC103858209, LOC103855705, LOC103874127, LOC103833788, LOC103866417, LOC103870041, LOC103855419, LOC103840836, LOC103861151,
LOC103854974, LOC103845906, LOC103859606, LOC103830545, LOC103832550, LOC103834101, LOC103850941, LOC103873063, LOC103850916, LOC103839547, LOC103856504, LOC103874369, LOC103830827, LOC103849172, LOC103852250, LOC103864566, LOC103829727, LOC103853568, LOC103849000, LOC103846945, LOC103856979, LOC103867907, LOC103873628, LOC103864250, LOC103851911,
LOC103857826, LOC103838285, LOC103847073, LOC103859307, LOC103855050, LOC103863629, LOC103859588, LOC103856547, LOC103840043, LOC103868712, LOC103854202, LOC103832869, LOC103837257, LOC103851694, LOC103831832, LOC103828809, LOC103847686, LOC103843723, LOC103857079, LOC103849180, LOC103862330, LOC103849114, LOC103834945, LOC103854558, LOC103836219,
LOC103845093, LOC103869205, LOC103850433, LOC103834323, LOC103871965, LOC103844667, LOC103835315, LOC103862147, LOC103870728, LOC103849175, LOC103856789, LOC103862312, LOC103874180, LOC103853291, LOC103856169, LOC103851736, LOC103858737, LOC103831470, LOC103839592, LOC103856847, LOC103830419, LOC103851898, LOC103840580, LOC103854432, LOC103872716,
LOC103860792, LOC103871307, LOC103855298, LOC103845109, LOC103870173, LOC103830655, LOC103841489, LOC103839608, LOC103863287, LOC103829625, LOC103847941, LOC103861418, LOC103873410, LOC103850495, LOC103863755, LOC103853243, LOC103845965, LOC103836867, LOC103844216, LOC103840928, LOC103830415, TRNAR-CCU, LOC103842988, LOC103841407, LOC103834356,
LOC103860920, LOC103859895, LOC103860416, LOC103842955, LOC103868160, LOC103835532, LOC103833057, LOC103830696, LOC103844065, LOC103865490, LOC103835152, LOC103869956, LOC103842936, LOC103841142, LOC103864767, LOC103833075, LOC103872709, LOC103833638, LOC103841507, LOC103859900, LOC103849638, LOC103862126, LOC103859804, LOC103828800, LOC103840490,
LOC103828597, LOC103852041, LOC103873248, LOC103836621, LOC103831517, LOC103858018, LOC103839330, LOC103834474, LOC103840947, LOC103865119, LOC103874345, LOC103871672, LOC103828942, LOC103844379, LOC103870162, LOC103855849, LOC103873049, LOC103831985, LOC103856267, LOC103845607, LOC103873807, LOC103866737, LOC103827669, LOC103831883, LOC103853006,
LOC103866732, LOC103842693, LOC103844550, LOC103856084, LOC103835979, LOC103866174, LOC103839893, LOC103867365, LOC103850141, LOC103859850, LOC103840369, LOC103864839, LOC103852579, LOC103828309, LOC103867661, LOC103830462, LOC103839013, LOC103864909, LOC103872584, LOC103842401, LOC103859038, LOC103871877, LOC103871038, LOC103837769, LOC103836949,
LOC103846561, LOC103867592, LOC103872167, LOC103869131, LOC103845087, LOC103842746, LOC103828193, LOC103870480, LOC103859444, LOC103869153, LOC103855018, LOC103840534, LOC103841490, LOC103833003, LOC103874112, LOC103866601, LOC103839223, LOC103857216, LOC103859707, LOC103847089, LOC103850982, LOC103829705, LOC103836213, LOC103830930, LOC103844553,
LOC103867987, LOC103828455, LOC103828351, LOC103866912, LOC103856235, LOC103872702, LOC103845081, LOC103837836, LOC103833303, LOC103872413, LOC103861973, LOC103873311, LOC103869106, TRNAV-CAC, LOC103852655, LOC103848802, LOC103864121, LOC103857264, LOC103863302, LOC103846459, LOC103849773, LOC103854794, LOC103827812, LOC103873472, LOC103847039,
LOC103853876, LOC103858347, LOC103863209, LOC103866643, LOC103867537, LOC103852419, LOC103874235, LOC103831318, LOC103871974, LOC103842962, LOC103833006, LOC103863833, LOC103851181, LOC103869813, LOC103844295, LOC103833750, LOC103875050, LOC103838512, LOC103868445, LOC103840475, LOC103843433, LOC103835314, LOC103850093, LOC103859548, LOC103845451,
LOC103845524, LOC103858832, LOC103850869, LOC103831359, LOC103831886, LOC103842666, LOC103835925, LOC103831353, LOC103860028, LOC103849411, LOC103860214, LOC103836189, LOC103836877, LOC103829554, LOC103845347, LOC103845694, LOC103853063, LOC103863102, LOC103851017, LOC103249141, LOC103868399, LOC103868637, LOC103846478, LOC103858557, LOC103851362,
LOC103869728, LOC103844692, LOC103838589, LOC103837316, LOC103864294, LOC103845084, LOC103868346, LOC103843491, LOC103840749, LOC103851036, LOC103830594, LOC103859086, LOC103857828, LOC103858510, LOC103835664, LOC103852356, LOC103839396, LOC103862669, LOC103873736, LOC103843262, LOC103828688, LOC103837809, LOC103829540, LOC103874601, LOC103833998,
LOC103837959, LOC103861667, LOC103832159, LOC103841919, LOC103843699, LOC103870371, LOC103861153, LOC103865054, LOC103838088, LOC103847507, LOC103874207, LOC103831037, LOC103869626, LOC103842102, LOC103860144, LOC103872725, LOC103867224, LOC103842838, LOC103872338, LOC103859411, LOC103833861, LOC103867280, LOC103844441, LOC103845706, LOC103867533,
LOC103857024, LOC103853228, LOC103840033, LOC103834087, LOC103864606, LOC103874942, LOC103839398, LOC103844532, LOC103841203, LOC103849477, LOC103855691, LOC103874308, LOC103833189, LOC103873066, LOC103868388, LOC103845746, LOC103839089, LOC103830799, LOC103849186, LOC103844042, TRNAT-UGU, LOC103861624, LOC103862414, LOC103833496, LOC103851720,
LOC103866451, LOC103875025, LOC103840358, LOC103867626, LOC103855147, LOC103856750, LOC103838205, LOC103856611, LOC103828949, LOC103856499, LOC103831038, LOC103871176, LOC103839272, LOC103862061, LOC103853146, LOC103871874, LOC103869015, LOC103841336, LOC103857655, LOC103855325, LOC103842632, LOC103853805, LOC103852313, LOC103841565, LOC103872979,
LOC103869875, LOC103864660, LOC103828839, LOC103872921, LOC103857508, LOC103874762, LOC103828956, LOC103874488, LOC103856812, LOC103841891, LOC103865884, LOC103862783, LOC103871892, LOC103858304, LOC103871120, LOC103835570, LOC103859866, LOC103847692, LOC103859227, LOC103853165, LOC103830356, LOC103836437, LOC103861935, LOC103840515, LOC103873090,
LOC103845033, LOC103840385, LOC103862028, LOC103863072, LOC103872891, LOC103832648, LOC103839121, LOC103845172, LOC103872859, LOC103831368, LOC103856929, LOC103839784, LOC103863048, LOC103861368, LOC103852801, LOC103835319, LOC103875153, LOC103832593, LOC103859494, LOC103833698, LOC103856623, LOC103845184, LOC103867720, LOC103834942, LOC103865620,
LOC103875027, LOC103842663, LOC103872337, LOC103832342, LOC103865336, LOC103853561, LOC103833037, LOC103832097, LOC103866830, LOC103845247, LOC103862959, LOC103845850, LOC103853449, LOC103840923, LOC103831003, LOC103833827, LOC103847381, LOC103857738, LOC103838412, LOC103829182, LOC103864948, LOC103857427, LOC103837975, LOC103850484, LOC103866197,
LOC103847913, LOC103872596, LOC103869190, LOC103842156, LOC103857117, LOC103838953, LOC103857290, LOC103834050, LOC103866832, LOC103839066, LOC103841967, LOC103838173, LOC103845243, LOC103866159, LOC103830657, LOC103858404, LOC103846333, LOC103859399, LOC103830395, LOC103857719, LOC103829864, LOC103840131, LOC103863925, LOC103839345, LOC103833343,
LOC103862613, LOC103867425, LOC103869677, LOC103857766, LOC103833591, LOC103865560, LOC103848556, LOC103871889, LOC103867228, LOC103849801, LOC103843392, LOC103838919, LOC103830809, LOC103866693, LOC103865085, LOC103842472, LOC103853189, LOC103843756, LOC103835888, LOC103866787, LOC103866452, LOC103838390, LOC103865488, LOC103836899, LOC103855304,
LOC103873480, LOC103842644, LOC103869396, LOC103838629, LOC103858868, LOC103869312, LOC103875236, LOC103843245, LOC103865148, LOC103831187, LOC103829758, LOC103837162, LOC103859341, LOC103863183, LOC103840273, LOC103835737, LOC103843581, LOC103855329, LOC103859680, LOC103840480, LOC103834798, LOC103845213, LOC103830563, LOC103839535, LOC103864160,
LOC103832249, LOC103835379, LOC103852347, LOC103867176, LOC103837135, LOC103869806, LOC103853784, LOC103854182, LOC103828061, LOC103871152, LOC103850374, LOC103828822, LOC103873644, LOC103833112, LOC103860285, LOC103833690, LOC103874134, LOC103829095, LOC103875262, LOC103870768, LOC103839109, LOC103859175, LOC103851554, LOC103853882, LOC103832492,
LOC103836515, TRNAT-AGU, LOC103864599, LOC103837700, LOC103840251, LOC103836868, LOC103848000, LOC103870496, LOC103854556, LOC103848652, LOC103857810, LOC103864300, LOC103831839, LOC103832552, LOC103868349, LOC103835871, LOC103829672, LOC103861712, LOC103861644, LOC103830826, LOC103830198, LOC103857927, LOC103857862, LOC103865702, LOC103866824,
LOC103843149, LOC103853900, LOC103859010, LOC103869078, LOC103831694, LOC103834388, LOC103864157, LOC103867110, LOC103863905, LOC103851651, LOC103844127, LOC103849342, LOC103854580, LOC103864031, LOC103842628, LOC103831828, LOC103829751, LOC103860362, LOC103866634, LOC103865448, LOC103841753, LOC103849538, LOC103831022, LOC103834585, LOC103842468,
LOC103853889, LOC103853205, LOC103855253, LOC103871738, LOC103838011, LOC103850969, LOC103848446, LOC103860939, LOC103858748, LOC103857034, LOC103864070, LOC103855361, LOC103840936, LOC103864985, LOC103869909, LOC103867018, LOC103844318, LOC103848101, LOC103840256, LOC103863513, LOC103837762, LOC103830064, LOC103829736, LOC103844688, LOC103841795,
LOC103834239, LOC103867442, LOC103873341, LOC103838952, LOC103831069, LOC103846262, LOC103874109, LOC103853014, LOC103841580, LOC103830560, LOC103833760, LOC103832404, LOC103870393, LOC103864153, LOC103838221, LOC103868051, LOC103865562, LOC103838417, LOC103870731, LOC103848319, LOC103861495, LOC103832570, LOC103832199, LOC103829117, LOC103839546,
LOC103844650, LOC103867207, LOC103832944, LOC103831078, LOC103844316, LOC103843542, LOC103858308, MIR171E, LOC103870639, LOC103845397, LOC103868046, LOC103871523, LOC103835649, LOC103852290, LOC103846101, LOC103852693, LOC103837301, LOC103849994, LOC103856051, LOC103856075, LOC103863533, LOC103873253, LOC103842565, LOC103835046, LOC103841768,
LOC103837346, LOC103863334, TRNAQ-CUG, LOC103870015, LOC103834588, LOC103872022, LOC103838254, LOC103830532, LOC103844340, LOC103853657, LOC103875400, LOC103838138, LOC103853216, LOC103871253, LOC103845881, LOC103861877, LOC103874595, LOC103836442, LOC103842559, LOC103872093, LOC103840187, LOC103855899, LOC103842150, LOC103865561, LOC103828935,
LOC103830535, LOC103828769, LOC103828361, LOC103862726, LOC103846675, LOC103845696, LOC103839038, LOC103847124, LOC103830980, LOC103868161, LOC103874223, LOC103835380, LOC103859532, LOC103849253, LOC103865766, LOC103866555, LOC103828664, LOC103862189, LOC103845440, LOC103851172, LOC103855932, LOC103855012, LOC103831735, LOC103869593, LOC103847515,
LOC103848542, LOC103842214, LOC103827940, LOC103841510, LOC103856094, LOC103868895, LOC103853140, LOC103855300, LOC103828387, LOC103857147, LOC103843458, LOC103862302, LOC103863112, LOC103859245, LOC103864439, LOC103835662, LOC103870145, LOC103867673, LOC103849725, LOC103844417, LOC103840222, LOC103829452, LOC103854247, LOC103860788, LOC103849474,
LOC103870247, LOC103844741, LOC103832166, LOC103842898, LOC103874429, LOC103865591, LOC103856652, LOC103854364, LOC103831277, LOC103831114, LOC103869328, LOC103845320, LOC103850282, LOC103828544, LOC103834833, LOC103854205, LOC103861438, LOC103840242, LOC103858612, LOC103851468, LOC103830455, LOC103873435, LOC103832422, LOC103852342, LOC103869975,
LOC103858941, LOC103866874, LOC103850360, LOC103870574, LOC103869694, LOC103847617, LOC103837621, TRNAM-CAU, LOC103866892, LOC103831123, LOC103843655, LOC103837003, LOC103858226, LOC103875018, LOC103839865, LOC103861836, LOC103852888, LOC103833038, LOC103834139, LOC103867203, LOC103870011, LOC103859933, LOC103829637, LOC103868842, LOC103841443,
LOC103873397, LOC103869100, LOC103833758, LOC103860090, LOC103828452, LOC103842525, LOC103843974, LOC103829359, LOC103849209, LOC103849048, LOC103855281, LOC103850425, LOC103850247, LOC103832215, LOC103847058, LOC103855925, LOC103867043, LOC103828155, LOC103871786, LOC103851828, LOC103851116, LOC103847013, LOC103850320, LOC103842627, LOC103859491,
LOC103836336, LOC103841396, LOC103859407, LOC103836829, LOC103845578, LOC103846442, LOC103850592, LOC103860914, LOC103865434, LOC103873362, LOC103850216, LOC103848064, LOC103857132, LOC103869281, LOC103840462, LOC103869172, LOC103869838, LOC103851824, LOC103857463, LOC103864079, LOC103852605, LOC103839267, LOC103851244, LOC103836217, LOC103873389,
LOC103852480, LOC103864668, LOC103839356, LOC103857958, LOC103869974, LOC103840902, LOC103844955, LOC103844134, LOC103859539, LOC103851838, LOC103858407, LOC103870806, LOC103831348, LOC103874695, LOC103872864, LOC103854616, LOC103841223, LOC103863893, LOC103865520, LOC103853899, LOC103844442, LOC103862078, LOC103830103, LOC103873539, LOC103863791,
LOC103874289, LOC103859075, LOC103860482, LOC103841158, LOC103873236, LOC103861370, LOC103857715, LOC103842675, LOC103865692, LOC103865308, LOC103866067, LOC103872003, LOC103870326, LOC103851059, LOC103856208, LOC103855471, LOC103851128, LOC103835323, LOC103875186, LOC103858870, LOC103872681, LOC103844090, LOC103851671, LOC103869858, LOC103835337,
LOC103863790, LOC103867351, LOC103858157, LOC103843164, LOC103843317, LOC103859179, LOC103827837, LOC103868788, LOC103830733, LOC103851885, LOC103840482, LOC103844966, LOC103839200, LOC103844675, LOC103829164, LOC103836313, LOC103871728, LOC103839007, LOC103852383, LOC103863512, LOC103852734, LOC103834412, LOC103836122, LOC103854015, LOC103851366,
LOC103830376, LOC103840219, LOC103869324, LOC103843828, LOC103827533, LOC103828062, LOC103869107, LOC103843277, LOC103840022, LOC103845915, LOC103829737, LOC103863009, LOC103862490, LOC103866661, LOC103873971, LOC103867522, LOC103835234, LOC103833035, LOC103847256, LOC103827989, LOC103868430, LOC103835038, TRNAV-UAC, LOC103862485, LOC103835779,
LOC103863021, LOC103853261, LOC103848337, LOC103857914, LOC103869495, LOC103874652, LOC103834596, LOC103838633, LOC103858256, LOC103850517, LOC103858514, LOC103870355, LOC103832154, LOC103835419, LOC103870020, LOC103845027, LOC103874135, LOC103848360, LOC103872473, LOC103856916, LOC103846889, LOC103856452, LOC103827780, LOC103843737, LOC103859666,
LOC103855967, LOC103840640, LOC103848416, LOC103829702, LOC103871839, LOC103871219, LOC103851290, LOC103834104, LOC103852978, LOC103830651, LOC103861647, LOC103838583, LOC103848648, LOC103854749, LOC103848515, LOC103862644, LOC103858469, LOC103842920, LOC103857620, LOC103833600, LOC103862019, LOC103831570, LOC103867698, LOC103843973, LOC103834507,
LOC103861321, LOC103869194, LOC103871305, LOC103845314, LOC103846624, LOC103850716, LOC103845046, LOC103840179, LOC103844825, LOC103835690, LOC103847198, LOC103829339, LOC103867776, LOC103848227, LOC103835798, LOC103863543, LOC103837476, LOC103834769, LOC103854552, LOC103871192, LOC103855517, LOC103865292, LOC103853104, LOC103832466, LOC103857307,
LOC103843339, LOC103830547, LOC103855106, LOC103835611, LOC103870341, LOC103839757, LOC103860575, LOC103853941, LOC103871381, LOC103828308, LOC103872364, LOC103838517, LOC103852353, LOC103864194, LOC103867541, LOC103838371, LOC103847472, LOC103862340, LOC103861794, LOC103836607, LOC103843064, LOC103840972, LOC103871141, LOC103855140, LOC103866236,
LOC103835831, TRNAR-CCG, LOC103833854, LOC103868374, LOC103862400, LOC103866433, LOC103837738, LOC103872230, LOC103839087, LOC103874580, LOC103862965, LOC103830804, LOC103872924, LOC103828020, LOC103873827, LOC103863915, LOC103866255, LOC103832420, LOC103827729, LOC103833809, LOC103845662, LOC103858645, LOC103857353, LOC103830065, LOC103849582,
LOC103865431, LOC103843598, LOC103856975, LOC103874467, LOC103832957, LOC103862993, LOC103827554, LOC103859884, LOC103869720, LOC103832613, LOC103842813, LOC103855784, LOC103845222, LOC103851857, LOC103869040, LOC103836643, LOC103859841, LOC103835061, LOC103864745, LOC103858336, LOC103846220, LOC103846361, LOC103852534, LOC103872463, LOC103847239,
LOC103828140, LOC103865866, LOC103852205, LOC103857178, LOC103860479, LOC103866372, LOC103855988, LOC103865375, LOC103829282, LOC103844117, LOC103855594, LOC103856649, LOC103839482, LOC103837096, LOC103841383, LOC103853759, LOC103832156, LOC103871113, LOC103872541, LOC103847021, LOC103873523, LOC103863194, LOC103832095, LOC103832685, LOC103856331,
LOC103866305, LOC103849514, LOC103853285, LOC103866389, LOC103838290, LOC103830829, LOC103836367, LOC103842445, LOC103836175, LOC103851433, LOC103843536, LOC103851516, LOC103835588, LOC103831218, LOC103841760, LOC103872729, LOC103829787, LOC103842721, LOC103846394, LOC103841477, LOC103836786, LOC103866261, LOC103832939, LOC103873329, LOC103832088,
LOC103840648, LOC103846321, LOC103847881, LOC103835637, LOC103844114, LOC103865978, LOC103866463, LOC103858981, LOC103858264, LOC103846443, LOC103852365, LOC103859897, LOC103864793, LOC103836608, LOC103872879, LOC103867323, LOC103864089, LOC103872456, LOC103872098, LOC103835455, LOC103851844, LOC103864197, LOC103848618, LOC103859178, LOC103831780
